A KEGG organism pathway
Organism: Halarchaeum sp. CBA1220 (Prokaryotes > Archaea > Methanobacteriota > Halarchaeum)
Genes are placed on KEGG's reference pathway by orthology. The organism may not use every step.

Reaction sequence 1:
Step 1: Oxaloacetate => Phosphoenolpyruvate. ATP + Oxaloacetate <=> ADP + Phosphoenolpyruvate + CO2 (R00341, EC 4.1.1.49). Catalysed by phosphoenolpyruvate carboxykinase (ATP): EFA46_012905.
Step 2: Phosphoenolpyruvate <=> 2-Phospho-D-glycerate. 2-Phospho-D-glycerate <=> Phosphoenolpyruvate + H2O (R00658, EC 4.2.1.11). Catalysed by enolase 1/2/3: eno (EFA46_008440).
Step 3: 2-Phospho-D-glycerate <=> 3-Phospho-D-glycerate (R01518, EC 5.4.2.12). Catalysed by 2,3-bisphosphoglycerate-independent phosphoglycerate mutase: EFA46_001965.
Step 4: 3-Phospho-D-glycerate <=> 3-Phospho-D-glyceroyl phosphate. ATP + 3-Phospho-D-glycerate <=> ADP + 3-Phospho-D-glyceroyl phosphate (R01512, EC 2.7.2.3). Catalysed by phosphoglycerate kinase: EFA46_004925.
Step 5: 3-Phospho-D-glyceroyl phosphate <=> D-Glyceraldehyde 3-phosphate. D-Glyceraldehyde 3-phosphate + Orthophosphate + NAD+ <=> 3-Phospho-D-glyceroyl phosphate + NADH + H+ (R01061, EC 1.2.1.12, 1.2.1.59). Catalysed by glyceraldehyde 3-phosphate dehydrogenase (phosphorylating): gap (EFA46_004920); glyceraldehyde-3-phosphate dehydrogenase (NAD(P)+) (phosphorylating): EFA46_004935. Alternatively: D-Glyceraldehyde 3-phosphate + Orthophosphate + NADP+ <=> 3-Phospho-D-glyceroyl phosphate + NADPH + H+ (R01063, EC 1.2.1.59). Catalysed by glyceraldehyde-3-phosphate dehydrogenase (NAD(P)+) (phosphorylating): EFA46_004935.
Step 6: D-Glyceraldehyde 3-phosphate <=> Glycerone phosphate (R01015, EC 5.3.1.1). Catalysed by triosephosphate isomerase (TIM): tpiA (EFA46_008345).
Step 7: Glycerone phosphate + D-Glyceraldehyde 3-phosphate <=> D-Fructose 1,6-bisphosphate. D-Fructose 1,6-bisphosphate <=> Glycerone phosphate + D-Glyceraldehyde 3-phosphate (R01068, EC 4.1.2.13). Catalysed by fructose-bisphosphate aldolase, class II: EFA46_011880; fructose-bisphosphate aldolase, class I: EFA46_011850; fructose-bisphosphate aldolase / 2-amino-3,7-dideoxy-D-threo-hept-6-ulosonate synthase: EFA46_006155.
Step 8: D-Fructose 1,6-bisphosphate => D-Fructose 6-phosphate. D-Fructose 1,6-bisphosphate + H2O <=> D-Fructose 6-phosphate + Orthophosphate (R00762, EC 3.1.3.11). Catalysed by fructose-1,6-bisphosphatase I: EFA46_008030.

Reaction sequence 2 (genes listed for only part of it):
Step 1: alpha-D-Glucose => alpha-D-Glucose 6-phosphate. ATP + alpha-D-Glucose <=> ADP + alpha-D-Glucose 6-phosphate (R01786, EC 2.7.1.2). Catalysed by glucokinase: EFA46_005140.
Step 2: alpha-D-Glucose 6-phosphate <=> D-Fructose 6-phosphate (R13199, EC 5.3.1.9). Catalysed by glucose-6-phosphate isomerase: EFA46_002335.
Step 3: D-Fructose 6-phosphate => D-Fructose 1,6-bisphosphate. Reaction R00756 or R05805. No gene is listed for this step.
Step 4: D-Fructose 1,6-bisphosphate <=> Glycerone phosphate + D-Glyceraldehyde 3-phosphate. Reaction R01068 (EFA46_011880, EFA46_011850, EFA46_006155), as in step 7 of reaction sequence 1.
Step 5: Glycerone phosphate <=> D-Glyceraldehyde 3-phosphate. Reaction R01015 (tpiA), as in step 6 of reaction sequence 1.
Step 6: D-Glyceraldehyde 3-phosphate <=> 3-Phospho-D-glyceroyl phosphate. Reaction R01061 (gap, EFA46_004935), as in step 5 of reaction sequence 1. Alternatively: Reaction R01063 (EFA46_004935), as in step 5 of reaction sequence 1.
Step 7: 3-Phospho-D-glyceroyl phosphate <=> 3-Phospho-D-glycerate. Reaction R01512 (EFA46_004925), as in step 4 of reaction sequence 1.
Step 8: 3-Phospho-D-glycerate <=> 2-Phospho-D-glycerate. Reaction R01518 (EFA46_001965), as in step 3 of reaction sequence 1.
Step 9: 2-Phospho-D-glycerate <=> Phosphoenolpyruvate. Reaction R00658 (eno), as in step 2 of reaction sequence 1.
Step 10: Phosphoenolpyruvate => Pyruvate. ATP + Pyruvate <=> ADP + Phosphoenolpyruvate (R00200, EC 2.7.1.40). Catalysed by pyruvate kinase: pyk (EFA46_006275).

Further reactions:
- Pyruvate <=> Acetyl-CoA. 2 Reduced ferredoxin + Acetyl-CoA + CO2 + 2 H+ <=> 2 Oxidized ferredoxin + Pyruvate + CoA (R01196, EC 1.2.7.1, 1.2.7.11). Catalysed by pyruvate ferredoxin oxidoreductase alpha subunit: EFA46_008520; pyruvate ferredoxin oxidoreductase beta subunit: EFA46_008525; 2-oxoglutarate/2-oxoacid ferredoxin oxidoreductase subunit alpha: EFA46_006385; 2-oxoglutarate/2-oxoacid ferredoxin oxidoreductase subunit beta: EFA46_006380.
- Enzyme N6-(dihydrolipoyl)lysine <=> Enzyme N6-(lipoyl)lysine. Enzyme N6-(dihydrolipoyl)lysine + NAD+ <=> Enzyme N6-(lipoyl)lysine + NADH + H+ (R07618, EC 1.8.1.4). Catalysed by dihydrolipoyl dehydrogenase: lpdA (EFA46_003350).
- beta-D-Glucose => beta-D-Glucose 6-phosphate. ATP + beta-D-Glucose <=> ADP + beta-D-Glucose 6-phosphate (R01600, EC 2.7.1.2). Catalysed by glucokinase: EFA46_005140.
- alpha-D-Glucose 6-phosphate <=> beta-D-Glucose 6-phosphate (R02739, EC 5.3.1.9). Catalysed by glucose-6-phosphate isomerase: EFA46_002335.
- alpha-D-Glucose 6-phosphate <=> beta-D-Fructose 6-phosphate (R02740, EC 5.3.1.9). Catalysed by glucose-6-phosphate isomerase: EFA46_002335.
- Pyruvate <=> Phosphoenolpyruvate. ATP + Pyruvate + H2O <=> AMP + Phosphoenolpyruvate + Orthophosphate (R00199, EC 2.7.9.2). Catalysed by pyruvate, water dikinase: ppsA (EFA46_006250).
- Acetyl-CoA => Acetate. ATP + Acetate + CoA <=> ADP + Acetyl-CoA + Orthophosphate (R00229, EC 6.2.1.13). Catalysed by acetate---CoA ligase (ADP-forming): EFA46_010110.
- Acetate => Acetyl-CoA. ATP + Acetate + CoA <=> AMP + Diphosphate + Acetyl-CoA (R00235, EC 6.2.1.1). Catalysed by acetyl-CoA synthetase: acs (EFA46_006925).
- Acetaldehyde <=> Acetate. Acetaldehyde + NAD+ + H2O <=> Acetate + NADH + H+ (R00710, EC 1.2.1.3). Catalysed by aldehyde dehydrogenase (NAD+): EFA46_011420, EFA46_012920, EFA46_014120.
- Ethanol <=> Acetaldehyde. Ethanol + NAD+ <=> Acetaldehyde + NADH + H+ (R00754, EC 1.1.1.1). Catalysed by alcohol dehydrogenase: EFA46_001670.
- D-Glucose 1-phosphate <=> alpha-D-Glucose 6-phosphate (R00959, EC 5.4.2.2). Catalysed by phosphomannomutase / phosphoglucomutase: glmM (EFA46_003145).

Name of this pathway: Glycolysis / Gluconeogenesis - Halarchaeum sp. CBA1220
KEGG pathway halr00010
Class: Metabolism > Carbohydrate metabolism

Glycolysis is the process of converting glucose into pyruvate and generating small amounts of ATP (energy) and NADH (reducing power). It is a central pathway that produces important precursor metabolites: six-carbon compounds of glucose-6P and fructose-6P and three-carbon compounds of glycerone-P, glyceraldehyde-3P, glycerate-3P, phosphoenolpyruvate, and pyruvate. Acetyl-CoA, another important precursor metabolite, is produced by oxidative decarboxylation of pyruvate. When the enzyme genes of this pathway are examined in completely sequenced genomes, the reaction steps of three-carbon compounds from glycerone-P to pyruvate form a conserved core module, which is found in almost all organisms and which sometimes contains operon structures in bacterial genomes. Gluconeogenesis is a synthesis pathway of glucose from noncarbohydrate precursors. It is essentially a reversal of glycolysis with minor variations of alternative paths.

Modules complete in this genome:
- Glycolysis, core module involving three-carbon compounds (M00002)
- Gluconeogenesis, oxaloacetate => fructose-6P (M00003)
